Organism: Rattus norvegicus

Inferred computationally, by protein orthology, from the curated human pathway; names of forms and residue numbers follow that pathway's proteins.

Steps, following the curated links (steps without a link are placed after those that make their inputs):

Reaction 1: L-Glutamine transport into neurons
L-Gln [extracellular region] + Na+ [extracellular region] -> Na+ [cytosol] + L-Gln [cytosol]
Catalysed by: Slc38a2 [plasma membrane], amino acid transmembrane transporter activity
Where:
  L-Gln = L-glutamine zwitterion
References, PMID: 16616430, 11756489

Reaction 2: glutamine + H2O => glutamate + NH4+ (GLS)
H2O + L-Gln -> NH4+ + L-Glu
Takes place in: mitochondrial matrix
Catalysed by: GLS dimers, glutaminase activity (EC 3.5.1.2)
Where:
  L-Glu = L-glutamate(1-)
  GLS dimers = any of GLS dimer, GLS2 dimer
  GLS dimer = complex of 2 GLS
  GLS2 dimer = complex of 2 GLS2
References, PMID: 3214421, 10620514, 11015561
Follows, from another pathway: Glutamine transport from astrocytes
Followed by: step 3
Leads on, in another pathway, to: GOT2 transaminates OA and L-Glu; H2O + L-glutamate + NAD(+) => 2-oxoglutarate + H(+) + NADH + NH4(+); L-glutamate + L-glutamate 5-semialdehyde => 2-oxoglutarate + L-ornithine; ATP + H(+) + L-glutamate + NADPH => ADP + L-glutamate 5-semialdehyde + NADP(+) + phosphate

Reaction 3: L-Glutamate loading of synaptic vesicle
L-Glu + Empty Glutamate Synaptic Vesicle -> Glutamate loaded synaptic vesicle
Takes place in: cytosol
Catalysed by: Empty Glutamate Synaptic Vesicle, L-glutamate transmembrane transporter activity (active unit: Slc17a7)
Where:
  Empty Glutamate Synaptic Vesicle = complex of RAB3A, VAMP2, SYT1, Slc17a7
  Glutamate loaded synaptic vesicle = complex of RAB3A, VAMP2, SYT1, Slc17a7, L-Glutamate
References, PMID: 11001057, 18215623
Follows, from another pathway: 2-oxoglutarate + L-valine => 3-methyl-2-oxobutanoate + L-glutamate
Followed by: step 4
Leads on, in another pathway, to: Acetylcholine synaptic vesicle docking and priming

Reaction 4: Glutamate synaptic vesicle docking and priming
Stxbp1 [cytosol] + Stx1a [plasma membrane] + RIMS1:UNC13B:BZRAP1:Alpha-liprin [plasma membrane] + Glutamate loaded synaptic vesicle [cytosol] + SNAP25 {S-palmitoyl-L-cysteine at 85, S-palmitoyl-L-cysteine at 88, S-palmitoyl-L-cysteine at 90, S-palmitoyl-L-cysteine at 92} [plasma membrane] + CPLX1 [cytosol] -> Docked Glutamate Loaded Synaptic Vesicle [plasma membrane]
Catalysed by: Glutamate loaded synaptic vesicle [cytosol], SNARE binding
Positive regulators: UNC13B [cytosol]
Where:
  RIMS1:UNC13B:BZRAP1:Alpha-liprin = complex of UNC13B, RIMS1, Tspoap1, Alpha-liprins
  Alpha-liprins = any of PPFIA1, PPFIA2, PPFIA3, PPFIA4
  Docked Glutamate Loaded Synaptic Vesicle = complex of Stxbp1, Stx1a, RIMS1:UNC13B:BZRAP1:Alpha-liprin, Glutamate loaded synaptic vesicle, SNAP25 {S-palmitoyl-L-cysteine at 85, S-palmitoyl-L-cysteine at 88, S-palmitoyl-L-cysteine at 90, S-palmitoyl-L-cysteine at 92}, CPLX1
References, PMID: 10440375, 17301226, 17989281, 9701566, 15935055
Followed by: step 5

Reaction 5: Release of L-Glutamate at the synapse
Ca2+ [cytosol] + Docked Glutamate Loaded Synaptic Vesicle [plasma membrane] -> SNARE complex:Ca2+ [plasma membrane] + Stxbp1 [cytosol] + RAB3A [plasma membrane] + SYT1 [plasma membrane] + Slc17a7 [plasma membrane] + RIMS1:UNC13B:BZRAP1:Alpha-liprin [plasma membrane] + L-Glu [extracellular region] + CPLX1 [cytosol]
Catalysed by: Docked Glutamate Loaded Synaptic Vesicle [plasma membrane], SNARE binding
Positive regulators: Ca2+ [cytosol]
Where:
  SNARE complex:Ca2+ = complex of Ca2+, SNARE complex
  SNARE complex = complex of Stx1a, VAMP2, SNAP25 {S-palmitoyl-L-cysteine at 85, S-palmitoyl-L-cysteine at 88, S-palmitoyl-L-cysteine at 90, S-palmitoyl-L-cysteine at 92}
References, PMID: 17891149, 16990140, 17478680, 12519779
Follows, from another pathway: Ca2+ influx through voltage gated Ca2+ channels
Followed by: step 6
Leads on, in another pathway, to: Ca impermeable AMPA receptor ligand binding; Edited Kainate Receptor binds glutamate; Ca permeable AMPA receptor ligand binding

Reaction 6: L-Glutamate uptake by neurons
H+ [extracellular region] + L-Glu [extracellular region] + 3 Na+ [extracellular region] + K+ [cytosol] -> L-Glu [cytosol] + K+ [extracellular region] + 3 Na+ [cytosol] + H+ [cytosol]
Catalysed by: EAATs [plasma membrane], high-affinity L-glutamate transmembrane transporter activity
Inhibitors (-): Arl6ip5 [cytosol]
Where:
  EAATs = any of SLC1A3, SLC1A2, SLC1A1, SLC1A6, SLC1A7
References, PMID: 11242046, 24578174, 16116111
Followed by: step 3

Members (24): Arl6ip5, Cplx1, Gls, Gls2, Ppfia1, Ppfia2, Ppfia3, Ppfia4, Rab3a, Rims1, Slc17a7, Slc1a1, Slc1a2, Slc1a3, Slc1a6, Slc1a7, Slc38a2, Snap25, Stx1a, Stxbp1, Syt1, Tspoap1, Unc13b, Vamp2

Pathway: Glutamate Neurotransmitter Release Cycle
Reactome R-RNO-210500; GO: neurotransmitter transport (GO:0006836)

Part of: Neurotransmitter release cycle

References, PMID: 8825650, 10440375, 16704978, 16990140, 11001057, 17478680, 9701566